Tetrahydrofolate biosynthesis in Brasilonema sennae CENA114

Class: Cofactor biosynthesis. Proteins placed by automatic annotation (unreviewed entries).

Sub-pathway: 2-amino-4-hydroxy-6-hydroxymethyl-7,8-dihydropteridine diphosphate from 7,8-dihydroneopterin triphosphate
Step 3 of 4: dihydroneopterin aldolase (EC 4.1.2.25). Genes: folB (DP114_23505, A0A856MJY1)
  7,8-dihydroneopterin = 6-hydroxymethyl-7,8-dihydropterin + glycolaldehyde [RHEA:10540]
Step 4 of 4: 2-amino-4-hydroxy-6-hydroxymethyldihydropteridine diphosphokinase (EC 2.7.6.3). Genes: folK (DP114_02005, A0A856M7P5)
  6-hydroxymethyl-7,8-dihydropterin + ATP = (7,8-dihydropterin-6-yl)methyl diphosphate + AMP + H(+) [RHEA:11412]

Sub-pathway: 7,8-dihydrofolate from 2-amino-4-hydroxy-6-hydroxymethyl-7,8-dihydropteridine diphosphate and 4-aminobenzoate
Step 1 of 2: dihydropteroate synthase (EC 2.5.1.15). Genes: folP (DP114_27625, A0A856MKE6)
  (7,8-dihydropterin-6-yl)methyl diphosphate + 4-aminobenzoate = 7,8-dihydropteroate + diphosphate [RHEA:19949]
